Organism: Streptomyces cadmiisoli. Proteins placed by automatic annotation (unreviewed entries).

Sub-pathway: L-alanine and anthranilate from L-kynurenine
Step 1 of 1: kynureninase (EC 3.7.1.3). Genes: kynU (DN051_18915, A0A2Z4J079)
  L-kynurenine + H2O = anthranilate + L-alanine + H(+) [RHEA:16813]
  3-hydroxy-L-kynurenine + H2O = 3-hydroxyanthranilate + L-alanine + H(+) [RHEA:25143]

Pathway: L-kynurenine degradation (amino-acid degradation) in Streptomyces cadmiisoli.
